# Cell wall organisation

Organism: Tarenaya hassleriana
Source: MapMan bin assignment (PLAZA 5.0)

Cell wall organisation > cellulose (70):
- THA.LOC104798780
- THA.LOC104799323
- THA.LOC104799371
- THA.LOC104800071
- THA.LOC104800208
- THA.LOC104800319
- THA.LOC104800907
- THA.LOC104801082
- THA.LOC104801092
- THA.LOC104801282
- THA.LOC104801364
- THA.LOC104801431
- THA.LOC104802108
- THA.LOC104802596
- THA.LOC104802601
- THA.LOC104802979
- THA.LOC104803289
- THA.LOC104803667
- THA.LOC104803832
- THA.LOC104804140
- THA.LOC104804152
- THA.LOC104804214
- THA.LOC104805393
- THA.LOC104805521
- THA.LOC104805675
- THA.LOC104806446
- THA.LOC104806603
- THA.LOC104806830
- THA.LOC104806849
- THA.LOC104807707
- THA.LOC104808100
- THA.LOC104809037
- THA.LOC104809039
- THA.LOC104809332
- THA.LOC104809756
- THA.LOC104810339
- THA.LOC104812326
- THA.LOC104812530
- THA.LOC104812578
- THA.LOC104812880
- THA.LOC104813631
- THA.LOC104813670
- THA.LOC104814169
- THA.LOC104814993
- THA.LOC104815013
- THA.LOC104815176
- THA.LOC104816922
- THA.LOC104817819
- THA.LOC104818353
- THA.LOC104818469
- THA.LOC104819074
- THA.LOC104819314
- THA.LOC104820208
- THA.LOC104820415
- THA.LOC104820989
- THA.LOC104821789
- THA.LOC104822322
- THA.LOC104822325
- THA.LOC104822994
- THA.LOC104824977
- THA.LOC104824978
- THA.LOC104825594
- THA.LOC104825962
- THA.LOC104826050
- THA.LOC104826189
- THA.LOC104826710
- THA.LOC104827084
- THA.LOC104827303
- THA.LOC104827412
- THA.LOC104827428

Cell wall organisation > Casparian strip formation (11):
THA.LOC104811806, THA.LOC104822351, THA.LOC104817805, THA.LOC104801520, THA.LOC104799751, THA.LOC104824537, THA.LOC104826434, THA.LOC104809966, THA.LOC104821022, THA.LOC104801798, THA.LOC104809964

Cell wall organisation > hemicellulose (126):
- THA.LOC104824909
- THA.LOC104823920
- THA.LOC104800190
- THA.LOC104814284
- THA.LOC104823369
- THA.LOC104816158
- THA.LOC104825809
- THA.LOC104810877
- THA.LOC104801213
- THA.LOC104810106
- THA.LOC104817048
- THA.LOC104801444
- THA.LOC104821053
- THA.LOC104821598
- THA.LOC104810116
- THA.LOC104813691
- THA.LOC104798495
- THA.LOC104818286
- THA.LOC104800643
- THA.LOC104821301
- THA.LOC104822947
- THA.LOC104821941
- THA.LOC104819856
- THA.LOC104811352
- THA.LOC104827128
- THA.LOC104810108
- THA.LOC104816829
- THA.LOC104826150
- THA.LOC104826935
- THA.LOC104825712
- THA.LOC104812715
- THA.LOC104803794
- THA.LOC104822479
- THA.LOC104823420
- THA.LOC104802190
- THA.LOC104818984
- THA.LOC104806501
- THA.LOC104814073
- THA.LOC104801267
- THA.LOC104806995
- THA.LOC104825797
- THA.LOC104815400
- THA.LOC104823295
- THA.LOC104810878
- THA.LOC104827460
- THA.LOC104805412
- THA.LOC104799533
- THA.LOC104813641
- THA.LOC104815885
- THA.LOC104801292
- THA.LOC104806119
- THA.LOC104801036
- THA.LOC104822987
- THA.LOC104820887
- THA.LOC104805174
- THA.LOC104825951
- THA.LOC104816532
- THA.LOC104806432
- THA.LOC104823291
- THA.LOC104816773
- THA.LOC104808857
- THA.LOC104819215
- THA.LOC104811611
- THA.LOC104824730
- THA.LOC104827628
- THA.LOC104827212
- THA.LOC104800538
- THA.LOC104826418
- THA.LOC104823302
- THA.LOC104827223
- THA.LOC104820639
- THA.LOC104806919
- THA.LOC104819550
- THA.LOC104805210
- THA.LOC104816770
- THA.LOC104810440
- THA.LOC104804956
- THA.LOC104824321
- THA.LOC104825554
- THA.LOC104806494
- THA.LOC104824211
- THA.LOC104813370
- THA.LOC104819938
- THA.LOC104809389
- THA.LOC104807598
- THA.LOC104820885
- THA.LOC104814816
- THA.LOC104824212
- THA.LOC104814504
- THA.LOC104810896
- THA.LOC104824838
- THA.LOC104807240
- THA.LOC104825299
- THA.LOC104827351
- THA.LOC104800581
- THA.LOC104814773
- THA.LOC104815697
- THA.LOC104809674
- THA.LOC104801334
- THA.LOC104817925
- THA.LOC104818874
- THA.LOC104812093
- THA.LOC104825666
- THA.LOC104808014
- THA.LOC104806955
- THA.LOC104825870
- THA.LOC104818827
- THA.LOC104814954
- THA.LOC104805173
- THA.LOC104804062
- THA.LOC104805420
- THA.LOC104821200
- THA.LOC104816376
- THA.LOC104807635
- THA.LOC104824342
- THA.LOC104802167
- THA.LOC104817472
- THA.LOC104801805
- THA.LOC104821177
- THA.LOC104801291
- THA.LOC104803680
- THA.LOC104800991
- THA.LOC104814532
- THA.LOC104799832
- THA.LOC104813850
- THA.LOC104803379

Cell wall organisation > pectin (208):
THA.LOC104810183, THA.LOC104805484, THA.LOC104817452, THA.LOC104809101, THA.LOC104820982, THA.LOC104825964, THA.LOC104822583, THA.LOC104802159, THA.LOC104817235, THA.LOC104803781, THA.LOC104822370, THA.LOC104803069, THA.LOC104799644, THA.LOC104814215, THA.LOC104818803, THA.LOC104824073, THA.LOC104826678, THA.LOC104806042, THA.LOC104803699, THA.LOC104811235, THA.LOC104815025, THA.LOC104818073, THA.LOC104816708, THA.LOC104810182, THA.LOC104805450,
THA.LOC104820306, THA.LOC104799638, THA.LOC104804812, THA.LOC104802121, THA.LOC104815596, THA.LOC104812380, THA.LOC104818459, THA.LOC104802289, THA.LOC104819348, THA.LOC104801807, THA.LOC104804131, THA.LOC104822525, THA.LOC104801588, THA.LOC104811771, THA.LOC104799836, THA.LOC104806722, THA.LOC104818203, THA.LOC104825798, THA.LOC104820130, THA.LOC104811024, THA.LOC104813216, THA.LOC104806223, THA.LOC104820544, THA.LOC104818894, THA.LOC104804601,
THA.LOC104805355, THA.LOC104826951, THA.LOC104799486, THA.LOC104816491, THA.LOC104810395, THA.LOC104799637, THA.LOC104826108, THA.LOC104811323, THA.LOC104814033, THA.LOC104811395, THA.LOC104815078, THA.LOC104810988, THA.LOC104812215, THA.LOC104826949, THA.LOC104817421, THA.LOC104810394, THA.LOC104809484, THA.LOC104813606, THA.LOC104822838, THA.LOC104825373, THA.LOC104801310, THA.LOC104816488, THA.LOC104809344, THA.LOC104802455, THA.LOC104808285,
THA.LOC104798897, THA.LOC104817436, THA.LOC104801281, THA.LOC104821363, THA.LOC104821731, THA.LOC104825839, THA.LOC104821216, THA.LOC104814390, THA.LOC104800611, THA.LOC104805202, THA.LOC104822996, THA.LOC104816432, THA.LOC104827349, THA.LOC104807066, THA.LOC104825960, THA.LOC104802649, THA.LOC104801301, THA.LOC104806314, THA.LOC104811394, THA.LOC104815646, THA.LOC104801389, THA.LOC104824814, THA.LOC104818855, THA.LOC104799603, THA.LOC104821042,
THA.LOC104809976, THA.LOC104820282, THA.LOC104808962, THA.LOC104819317, THA.LOC104801050, THA.LOC104824687, THA.LOC104801021, THA.LOC104821578, THA.LOC104807367, THA.LOC104811251, THA.LOC104820095, THA.LOC104818732, THA.LOC104801785, THA.LOC104818510, THA.LOC104825602, THA.LOC104801632, THA.LOC104810396, THA.LOC104815598, THA.LOC104808009, THA.LOC104810343, THA.LOC104801695, THA.LOC104826885, THA.LOC104811793, THA.LOC104816382, THA.LOC104805137,
THA.LOC104817756, THA.LOC104818939, THA.LOC104819644, THA.LOC104817076, THA.LOC104800140, THA.LOC104827110, THA.LOC104819344, THA.LOC104810588, THA.LOC104818907, THA.LOC104816683, THA.LOC104802002, THA.LOC104799559, THA.LOC104822143, THA.LOC104798528, THA.LOC104818585, THA.LOC104818292, THA.LOC104823642, THA.LOC104813794, THA.LOC104804834, THA.LOC104816046, THA.LOC104817105, THA.LOC104818762, THA.LOC104803096, THA.LOC104808727, THA.LOC104823521,
THA.LOC104815069, THA.LOC104806206, THA.LOC104801685, THA.LOC104811396, THA.LOC104827499, THA.LOC104802585, THA.LOC104825258, THA.LOC104816487, THA.LOC104811596, THA.LOC104806188, THA.LOC104806306, THA.LOC104803700, THA.LOC104811145, THA.LOC104822308, THA.LOC104802984, THA.LOC104810184, THA.LOC104810473, THA.LOC104825419, THA.LOC104815068, THA.LOC104800198, THA.LOC104798555, THA.LOC104825659, THA.LOC104808774, THA.LOC104821547, THA.LOC104811259,
THA.LOC104802147, THA.LOC104814007, THA.LOC104815554, THA.LOC104803701, THA.LOC104819274, THA.LOC104806225, THA.LOC104809904, THA.LOC104821570, THA.LOC104822614, THA.LOC104816885, THA.LOC104807772, THA.LOC104824449, THA.LOC104802648, THA.LOC104799032, THA.LOC104818733, THA.LOC104807477, THA.LOC104813975, THA.LOC104811078, THA.LOC104814357, THA.LOC104811653, THA.LOC104798342, THA.LOC104817233, THA.LOC104802770, THA.LOC104811918, THA.LOC104827696,
THA.LOC104811744, THA.LOC104811609, THA.LOC104826900, THA.LOC104820101, THA.LOC104816058, THA.LOC104827332, THA.LOC104816838, THA.LOC104808963

Cell wall organisation > cell wall proteins (122):
THA.LOC104798529, THA.LOC104798957, THA.LOC104799498, THA.LOC104799503, THA.LOC104799543, THA.LOC104799846, THA.LOC104799877, THA.LOC104800029, THA.LOC104800609, THA.LOC104800665, THA.LOC104801154, THA.LOC104801286, THA.LOC104802180, THA.LOC104802728, THA.LOC104803040, THA.LOC104803058, THA.LOC104803135, THA.LOC104803205, THA.LOC104803365, THA.LOC104803371, THA.LOC104803446, THA.LOC104803548, THA.LOC104803847, THA.LOC104803878, THA.LOC104804171,
THA.LOC104804409, THA.LOC104804498, THA.LOC104804577, THA.LOC104805167, THA.LOC104805476, THA.LOC104805509, THA.LOC104805511, THA.LOC104805518, THA.LOC104805631, THA.LOC104805826, THA.LOC104806252, THA.LOC104806383, THA.LOC104806796, THA.LOC104806798, THA.LOC104807345, THA.LOC104807612, THA.LOC104807927, THA.LOC104807932, THA.LOC104808117, THA.LOC104808323, THA.LOC104808556, THA.LOC104808696, THA.LOC104808756, THA.LOC104808858, THA.LOC104809052,
THA.LOC104809473, THA.LOC104809533, THA.LOC104809534, THA.LOC104809948, THA.LOC104810034, THA.LOC104810336, THA.LOC104810781, THA.LOC104810848, THA.LOC104810856, THA.LOC104811287, THA.LOC104811435, THA.LOC104811663, THA.LOC104811710, THA.LOC104812319, THA.LOC104813108, THA.LOC104813775, THA.LOC104814389, THA.LOC104814498, THA.LOC104814516, THA.LOC104815116, THA.LOC104815351, THA.LOC104815365, THA.LOC104815658, THA.LOC104815792, THA.LOC104815910,
THA.LOC104816514, THA.LOC104816626, THA.LOC104817145, THA.LOC104817480, THA.LOC104817481, THA.LOC104817482, THA.LOC104817558, THA.LOC104817602, THA.LOC104817705, THA.LOC104818071, THA.LOC104818101, THA.LOC104818261, THA.LOC104818431, THA.LOC104818860, THA.LOC104819337, THA.LOC104819501, THA.LOC104819871, THA.LOC104820141, THA.LOC104820860, THA.LOC104821001, THA.LOC104821108, THA.LOC104821448, THA.LOC104822047, THA.LOC104822083, THA.LOC104822219,
THA.LOC104822907, THA.LOC104822942, THA.LOC104823225, THA.LOC104823240, THA.LOC104823511, THA.LOC104823568, THA.LOC104824147, THA.LOC104824282, THA.LOC104824489, THA.LOC104824571, THA.LOC104824741, THA.LOC104824903, THA.LOC104825127, THA.LOC104826321, THA.LOC104826478, THA.LOC104826630, THA.LOC104826759, THA.LOC104826800, THA.LOC104826974, THA.LOC104827020, THA.LOC104827227, THA.LOC104827555

Cell wall organisation > cell wall hydroxycinnamic acids (4):
THA.LOC104804583 THA.LOC104821635 THA.LOC104804582 THA.LOC104821636

Cell wall organisation > lignin (51):
THA.LOC104803939, THA.LOC104799943, THA.LOC104826884, THA.LOC104819977, THA.LOC104810496, THA.LOC104799941, THA.LOC104811735, THA.LOC104807482, THA.LOC104825058, THA.LOC104810729, THA.LOC104807886, THA.LOC104814851, THA.LOC104811887, THA.LOC104813587, THA.LOC104812427, THA.LOC104799789, THA.LOC104807239, THA.LOC104819950, THA.LOC104800256, THA.LOC104806881, THA.LOC104821306, THA.LOC104804389, THA.LOC104803227, THA.LOC104814854, THA.LOC104804378,
THA.LOC104821317, THA.LOC104816561, THA.LOC104804487, THA.LOC104823387, THA.LOC104809847, THA.LOC104807472, THA.LOC104804741, THA.LOC104804535, THA.LOC104812549, THA.LOC104800682, THA.LOC104826315, THA.LOC104806523, THA.LOC104819767, THA.LOC104826414, THA.LOC104818170, THA.LOC104810824, THA.LOC104803019, THA.LOC104819570, THA.LOC104809512, THA.LOC104816217, THA.LOC104801705, THA.LOC104803494, THA.LOC104804254, THA.LOC104822830, THA.LOC104821540,
THA.LOC104798790

Cell wall organisation > callose (19):
THA.LOC104799081, THA.LOC104800947, THA.LOC104801173, THA.LOC104803323, THA.LOC104805078, THA.LOC104805621, THA.LOC104807157, THA.LOC104811051, THA.LOC104812431, THA.LOC104815383, THA.LOC104815665, THA.LOC104818199, THA.LOC104818743, THA.LOC104822598, THA.LOC104822678, THA.LOC104823532, THA.LOC104823627, THA.LOC104823840, THA.LOC104826231

Cell wall organisation > sporopollenin (16):
- THA.LOC104813461
- THA.LOC104807636
- THA.LOC104825880
- THA.LOC104819701
- THA.LOC104823356
- THA.LOC104799278
- THA.LOC104822043
- THA.LOC104821937
- THA.LOC104807135
- THA.LOC104825454
- THA.LOC104826778
- THA.LOC104811285
- THA.LOC104814081
- THA.LOC104816221
- THA.LOC104807279
- THA.LOC104815690

Cell wall organisation > cutin and suberin (67):
- THA.LOC104798845
- THA.LOC104798894
- THA.LOC104799403
- THA.LOC104799404
- THA.LOC104799544
- THA.LOC104799545
- THA.LOC104799950
- THA.LOC104799976
- THA.LOC104799977
- THA.LOC104800878
- THA.LOC104801045
- THA.LOC104801403
- THA.LOC104801404
- THA.LOC104802087
- THA.LOC104802674
- THA.LOC104802852
- THA.LOC104805321
- THA.LOC104805740
- THA.LOC104806599
- THA.LOC104807076
- THA.LOC104808232
- THA.LOC104808516
- THA.LOC104809017
- THA.LOC104809302
- THA.LOC104809382
- THA.LOC104810245
- THA.LOC104810724
- THA.LOC104810912
- THA.LOC104810913
- THA.LOC104811824
- THA.LOC104811919
- THA.LOC104811920
- THA.LOC104812196
- THA.LOC104812219
- THA.LOC104812504
- THA.LOC104812600
- THA.LOC104813275
- THA.LOC104813547
- THA.LOC104814196
- THA.LOC104814203
- THA.LOC104814908
- THA.LOC104815017
- THA.LOC104815288
- THA.LOC104816103
- THA.LOC104816873
- THA.LOC104817295
- THA.LOC104817389
- THA.LOC104817815
- THA.LOC104820524
- THA.LOC104820530
- THA.LOC104820801
- THA.LOC104820804
- THA.LOC104821371
- THA.LOC104821386
- THA.LOC104821526
- THA.LOC104821648
- THA.LOC104822502
- THA.LOC104823129
- THA.LOC104823189
- THA.LOC104823385
- THA.LOC104823987
- THA.LOC104825144
- THA.LOC104825161
- THA.LOC104825844
- THA.LOC104826829
- THA.LOC104827251
- THA.LOC104827280

Identifier: 21
Child terms with annotated genes: Cell wall organisation > cellulose (70); Cell wall organisation > Casparian strip formation (11); Cell wall organisation > hemicellulose (126); Cell wall organisation > pectin (208); Cell wall organisation > cell wall proteins (122); Cell wall organisation > cell wall hydroxycinnamic acids (4); Cell wall organisation > lignin (51); Cell wall organisation > callose (19); Cell wall organisation > sporopollenin (16); Cell wall organisation > cutin and suberin (67)
